Oxidative Phosphorylation in Ornithinibacillus scapharcae TW25
Subsystem of EMBL GEMs Ornithinibacillus scapharcae TW25, a genome-scale metabolic model of Ornithinibacillus scapharcae TW25. It holds 11 reactions and 12 genes.
The model file names no subsystems; reactions are grouped by the subsystem or pathway that their identifiers have in BiGG, VMH, KEGG or MetaCyc, so a group may be only a fragment of its pathway.

reaction | equation | compartment | EC | gene rule | PMID
G3PD5: Glycerol-3-phosphate dehydrogenase (ubiquinone-8) | Glycerol 3-phosphate + Ubiquinone-8 -> Dihydroxyacetone phosphate + Ubiquinol-8 | cytosol | - | WP_010098882.1 | -
G3PD6: Glycerol-3-phosphate dehydrogenase (menaquinone-8) | Glycerol 3-phosphate + Menaquinone 8 -> Dihydroxyacetone phosphate + Menaquinol 8 | cytosol | - | WP_010098882.1 | -
GLCDpp: Glucose dehydrogenase (ubiquinone-8 as acceptor) (periplasm) | Ubiquinone-8 [cytosol] + D-Glucose [periplasm] + H2O [periplasm] -> Ubiquinol-8 [cytosol] + D-Gluconate [periplasm] + H+ [periplasm] | several | - | WP_010093601.1 or WP_033445729.1 | -
NADH10: NADH dehydrogenase (menaquinone-8 & 0 protons) | H+ + Menaquinone 8 + NADH -> Menaquinol 8 + NAD+ | cytosol | - | WP_029191148.1 | -
NADPHQR3: NADPH Quinone Reductase (Menaquinone-8) | H+ + Menaquinone 8 + NADPH -> Menaquinol 8 + NADP+ | cytosol | - | WP_029191148.1 | -
NADTRHD: NAD transhydrogenase | NAD+ + NADPH -> NADH + NADP+ | cytosol | 1.6.1.3 | WP_010096206.1 | -
NTRIR2x: Nitrite Reductase (NADH) | 5 H+ + 3 NADH + Nitrite -> 2 H2O + 3 NAD+ + Ammonium | cytosol | 1.7.1.4 | WP_010096264.1 | -
QRr | H+ + NADPH + Ubiquinone -> NADP+ + Ubiquinol | cytosol | - | WP_010093615.1 | -
TRDR: Thioredoxin reductase (NADPH) | H+ + NADPH + Oxidized thioredoxin -> NADP+ + Reduced thioredoxin | cytosol | 1.8.1.9 | WP_010095016.1 or WP_010095948.1 or WP_010097341.1 or WP_010098138.1 or WP_010098464.1 | -
DMSOR2e: Dimethyl sulfoxide reductase (Demethylmenaquinol 8) | 2-Demethylmenaquinol 8 [cytosol] + Dimethyl sulfoxide [extracellular space] -> 2-Demethylmenaquinone 8 [cytosol] + Dimethyl sulfide [extracellular space] + H2O [extracellular space] | several | - | - | -
G3PD7: Glycerol-3-phosphate dehydrogenase (demethylmenaquinone-8) | 2-Demethylmenaquinone 8 + Glycerol 3-phosphate -> 2-Demethylmenaquinol 8 + Dihydroxyacetone phosphate | cytosol | 1.1.99.5 | WP_010098882.1 | -

Genes: WP_010098882.1, WP_010093601.1, WP_033445729.1, WP_029191148.1, WP_010096206.1, WP_010096264.1, WP_010093615.1, WP_010095016.1, WP_010095948.1, WP_010097341.1, WP_010098138.1, WP_010098464.1